Organism: Thalictrum thalictroides. Proteins placed by automatic annotation (unreviewed entries).

Sub-pathway: D-glyceraldehyde 3-phosphate and glycerone phosphate from D-glucose
Step 1 of 4: hexokinase (EC 2.7.1.1). Genes: FRX31_034034 (A0A7J6UUY0), FRX31_022721 (A0A7J6VRI0)
  a D-hexose + ATP = a D-hexose 6-phosphate + ADP + H(+) [RHEA:22740]
  D-fructose + ATP = D-fructose 6-phosphate + ADP + H(+) [RHEA:16125]
Step 2 of 4: glucose-6-phosphate isomerase (EC 5.3.1.9). Genes: pgi (FRX31_024456, A0A7J6VLF7), pgi (FRX31_012056, A0A7J6WLW2)
  alpha-D-glucose 6-phosphate = beta-D-fructose 6-phosphate [RHEA:11816]
Step 3 of 4: diphosphate--fructose-6-phosphate 1-phosphotransferase (EC 2.7.1.90). Genes: FRX31_027137 (A0A7J6VDV1), FRX31_020328 (A0A7J6W186), FRX31_018262 (A0A7J6W4M4)
  beta-D-fructose 6-phosphate + diphosphate = beta-D-fructose 1,6-bisphosphate + phosphate + H(+) [RHEA:13613]
Step 3 of 4: 6-phosphofructokinase (EC 2.7.1.11). Genes: PFK (FRX31_031871, A0A7J6V0S3), PFK (FRX31_027595, A0A7J6VF28), PFK (FRX31_024454, A0A7J6VLG8), PFK (FRX31_007374, A0A7J6WZZ2)
  beta-D-fructose 6-phosphate + ATP = beta-D-fructose 1,6-bisphosphate + ADP + H(+) [RHEA:16109]
Step 4 of 4: fructose-bisphosphate aldolase (EC 4.1.2.13). Genes: FRX31_029392 (A0A7J6V7C9), FRX31_028116 (A0A7J6VC20), FRX31_026979 (A0A7J6VFS6), FRX31_024549 (A0A7J6VL62), FRX31_024003 (A0A7J6VNS1), FRX31_023639 (A0A7J6VNT8), FRX31_017158 (A0A7J6W769), FRX31_014307 (A0A7J6WF73), FRX31_014722 (A0A7J6WGD5), FRX31_007210 (A0A7J6X1I6), FRX31_006513 (A0A7J6X5P8)
  beta-D-fructose 1,6-bisphosphate = D-glyceraldehyde 3-phosphate + dihydroxyacetone phosphate [RHEA:14729]

Sub-pathway: pyruvate from D-glyceraldehyde 3-phosphate
Step 3 of 5: phosphoglycerate mutase (2,3-diphosphoglycerate-dependent) (EC 5.4.2.11); phosphoglycerate mutase (2,3-diphosphoglycerate-independent) (EC 5.4.2.12). Genes: FRX31_019468 (A0A7J6W3Q0)
  (2R)-2-phosphoglycerate = (2R)-3-phosphoglycerate [RHEA:15901]
Step 5 of 5: pyruvate kinase (EC 2.7.1.40). Genes: FRX31_029247 (A0A7J6VAG3), FRX31_026706 (A0A7J6VF32), FRX31_023947 (A0A7J6VMZ3), FRX31_022399 (A0A7J6VTA8), FRX31_018995 (A0A7J6W206), FRX31_016532 (A0A7J6WBX0), FRX31_014873 (A0A7J6WDX9), FRX31_012221 (A0A7J6WPY5), FRX31_008919 (A0A7J6WVQ6), FRX31_007575 (A0A7J6X224), FRX31_007881 (A0A7J6X2J0), FRX31_005302 (A0A7J6X615), FRX31_003761 (A0A7J6XAZ8)
  pyruvate + ATP = phosphoenolpyruvate + ADP + H(+) [RHEA:18157]

Not placed at a step:
Other members. Genes: FRX31_034931 (A0A7J6UTB5), PFP-ALPHA (FRX31_030417, A0A7J6V4U4), FRX31_027624 (A0A7J6VDU4), FRX31_023801 (A0A7J6VPB9), FRX31_020667 (A0A7J6VX91), FRX31_016766 (A0A7J6W8A4), FRX31_016609 (A0A7J6W8T1), FRX31_010576 (A0A7J6WTN5), FRX31_009298 (A0A7J6WW28), FRX31_008408 (A0A7J6X0T2), FRX31_006475 (A0A7J6X4E5)

Pathway: glycolysis (carbohydrate degradation) in Thalictrum thalictroides.
